A KEGG organism pathway
Organism: Pseudomonas kribbensis (Prokaryotes > Bacteria > other Gammaproteobacteria > Pseudomonas)
Projected from a reference pathway through KEGG orthologs, so not all of it need apply to this organism.
Only part of this genome's gene assignments is listed here.

## Reaction sequence 1
Step 1: Phosphoenolpyruvate + D-Erythrose 4-phosphate => 2-Dehydro-3-deoxy-D-arabino-heptonate 7-phosphate. Phosphoenolpyruvate + D-Erythrose 4-phosphate + H2O <=> 2-Dehydro-3-deoxy-D-arabino-heptonate 7-phosphate + Orthophosphate (R01826, EC 2.5.1.54). Catalysed by 3-deoxy-7-phosphoheptulonate synthase: DLD99_15480, DLD99_20050, DLD99_20140.
Step 2: 2-Dehydro-3-deoxy-D-arabino-heptonate 7-phosphate => 3-Dehydroquinate. 2-Dehydro-3-deoxy-D-arabino-heptonate 7-phosphate <=> 3-Dehydroquinate + Orthophosphate (R03083, EC 4.2.3.4). Catalysed by 3-dehydroquinate synthase: DLD99_02355, DLD99_14800.
Step 3: 3-Dehydroquinate <=> 3-Dehydroshikimate. 3-Dehydroquinate <=> 3-Dehydroshikimate + H2O (R03084, EC 4.2.1.10). Catalysed by 3-dehydroquinate dehydratase II: aroQ (DLD99_03450), aroQ (DLD99_24955).
Step 4: 3-Dehydroshikimate <=> Shikimate. Shikimate + NADP+ <=> 3-Dehydroshikimate + NADPH + H+ (R02413, EC 1.1.1.25). Catalysed by shikimate dehydrogenase: DLD99_00140, DLD99_18585.
Step 5: Shikimate => Shikimate 3-phosphate. ATP + Shikimate <=> ADP + Shikimate 3-phosphate (R02412, EC 2.7.1.71). Catalysed by shikimate kinase: DLD99_02350.
Step 6: Shikimate 3-phosphate <=> 5-O-(1-Carboxyvinyl)-3-phosphoshikimate. Phosphoenolpyruvate + Shikimate 3-phosphate <=> Orthophosphate + 5-O-(1-Carboxyvinyl)-3-phosphoshikimate (R03460, EC 2.5.1.19). Catalysed by cyclohexadieny/prephenate dehydrogenase / 3-phosphoshikimate 1-carboxyvinyltransferase: DLD99_20420.
Step 7: 5-O-(1-Carboxyvinyl)-3-phosphoshikimate => Chorismate. 5-O-(1-Carboxyvinyl)-3-phosphoshikimate <=> Chorismate + Orthophosphate (R01714, EC 4.2.3.5). Catalysed by chorismate synthase: DLD99_09445.

## Reaction sequence 2
Step 1: Chorismate => Anthranilate. Chorismate + Ammonia <=> Anthranilate + Pyruvate + H2O (R00985, EC 4.1.3.27). Catalysed by anthranilate synthase component I: DLD99_26120; anthranilate synthase component II: DLD99_26110. Alternatively: Chorismate + L-Glutamine <=> Anthranilate + Pyruvate + L-Glutamate (R00986, EC 4.1.3.27). Catalysed by anthranilate synthase component I: DLD99_26120; anthranilate synthase component II: DLD99_26110.
Step 2: Anthranilate <=> N-(5-Phospho-D-ribosyl)anthranilate. N-(5-Phospho-D-ribosyl)anthranilate + Diphosphate <=> Anthranilate + 5-Phospho-alpha-D-ribose 1-diphosphate (R01073, EC 2.4.2.18). Catalysed by anthranilate phosphoribosyltransferase: trpD (DLD99_26105).
Step 3: N-(5-Phospho-D-ribosyl)anthranilate <=> 1-(2-Carboxyphenylamino)-1-deoxy-D-ribulose 5-phosphate (R03509, EC 5.3.1.24). Catalysed by phosphoribosylanthranilate isomerase: DLD99_10330.
Step 4: 1-(2-Carboxyphenylamino)-1-deoxy-D-ribulose 5-phosphate <=> Indoleglycerol phosphate. 1-(2-Carboxyphenylamino)-1-deoxy-D-ribulose 5-phosphate <=> Indoleglycerol phosphate + CO2 + H2O (R03508, EC 4.1.1.48). Catalysed by indole-3-glycerol phosphate synthase: DLD99_26100.
Step 5: Indoleglycerol phosphate <=> L-Tryptophan. L-Serine + Indoleglycerol phosphate <=> L-Tryptophan + D-Glyceraldehyde 3-phosphate + H2O (R02722, EC 4.2.1.20). Catalysed by tryptophan synthase alpha chain: DLD99_00540; tryptophan synthase beta chain: trpB (DLD99_00535).

## Reaction sequence 3
Step 1: Chorismate <=> Prephenate (R01715, EC 5.4.99.5). Catalysed by chorismate mutase: DLD99_17690; chorismate mutase / prephenate dehydratase: DLD99_20430.
Step 2: Prephenate => Phenylpyruvate. Prephenate <=> Phenylpyruvate + H2O + CO2 (R01373, EC 4.2.1.51, 4.2.1.91). Catalysed by cyclohexadienyl dehydratase: DLD99_19065; chorismate mutase / prephenate dehydratase: DLD99_20430.
Step 3: Phenylpyruvate <=> L-Phenylalanine. L-Phenylalanine + 2-Oxoglutarate <=> Phenylpyruvate + L-Glutamate (R00694, EC 2.6.1.1, 2.6.1.57, 2.6.1.9). Catalysed by aspartate aminotransferase: DLD99_08235; histidinol-phosphate aminotransferase: DLD99_04760, DLD99_20425; aromatic-amino-acid transaminase: DLD99_10210.

## Reaction sequence 4
Step 1: Chorismate <=> Prephenate. Reaction R01715 (DLD99_17690, DLD99_20430), as in step 1 of reaction sequence 3.
Step 2: Prephenate => L-Arogenate. Oxaloacetate + L-Arogenate <=> L-Aspartate + Prephenate (R01731, EC 2.6.1.57). Catalysed by aromatic-amino-acid transaminase: DLD99_10210.
Step 3: L-Arogenate => L-Tyrosine. L-Arogenate + NAD+ <=> L-Tyrosine + CO2 + NADH + H+ (R00732, EC 1.3.1.43). Catalysed by cyclohexadieny/prephenate dehydrogenase / 3-phosphoshikimate 1-carboxyvinyltransferase: DLD99_20420.

## Reaction sequence 5
Step 1: Chorismate <=> Prephenate. Reaction R01715 (DLD99_17690, DLD99_20430), as in step 1 of reaction sequence 3.
Step 2: Prephenate <=> 3-(4-Hydroxyphenyl)pyruvate. Prephenate + NAD+ <=> 3-(4-Hydroxyphenyl)pyruvate + CO2 + NADH + H+ (R01728, EC 1.3.1.12). Catalysed by cyclohexadieny/prephenate dehydrogenase / 3-phosphoshikimate 1-carboxyvinyltransferase: DLD99_20420.
Step 3: 3-(4-Hydroxyphenyl)pyruvate <=> L-Tyrosine. L-Tyrosine + 2-Oxoglutarate <=> 3-(4-Hydroxyphenyl)pyruvate + L-Glutamate (R00734, EC 2.6.1.1, 2.6.1.57, 2.6.1.9). Catalysed by aspartate aminotransferase: DLD99_08235; histidinol-phosphate aminotransferase: DLD99_04760, DLD99_20425; aromatic-amino-acid transaminase: DLD99_10210.

## Further reactions
  L-Arogenate => L-Phenylalanine. L-Arogenate <=> L-Phenylalanine + H2O + CO2 (R00691, EC 4.2.1.51, 4.2.1.91). Catalysed by cyclohexadienyl dehydratase: DLD99_19065; chorismate mutase / prephenate dehydratase: DLD99_20430.
  3-Dehydroshikimate => 3,4-Dihydroxybenzoate. 3-Dehydroshikimate <=> 3,4-Dihydroxybenzoate + H2O (R01627, EC 4.2.1.118). Catalysed by 3-dehydroshikimate dehydratase: DLD99_24970.
  Shikimate <=> 3-Dehydroshikimate. Shikimate + PQQ <=> 3-Dehydroshikimate + PQQH2 (R02415, EC 1.1.5.8). Catalysed by quinate dehydrogenase (quinone): DLD99_14185.
  Shikimate <=> 3-Dehydroshikimate. Shikimate + NAD+ <=> 3-Dehydroshikimate + NADH + H+ (R06847, EC 1.1.1.24). Catalysed by quinate/shikimate dehydrogenase (NAD+): DLD99_24960.
  Indoleglycerol phosphate <=> Indole. Indoleglycerol phosphate <=> Indole + D-Glyceraldehyde 3-phosphate (R02340, EC 4.2.1.20). Catalysed by tryptophan synthase alpha chain: DLD99_00540; tryptophan synthase beta chain: trpB.
  Indole => L-Tryptophan. L-Serine + Indole <=> L-Tryptophan + H2O (R00674, EC 4.2.1.20). Catalysed by tryptophan synthase alpha chain: DLD99_00540; tryptophan synthase beta chain: trpB.
  L-Phenylalanine => L-Tyrosine. Tetrahydrobiopterin + L-Phenylalanine + Oxygen <=> Dihydrobiopterin + L-Tyrosine + H2O (R01795, EC 1.14.16.1). Catalysed by phenylalanine-4-hydroxylase: DLD99_08245.
  Quinate <=> 3-Dehydroquinate. Quinate + NAD+ <=> 3-Dehydroquinate + NADH + H+ (R01872, EC 1.1.1.24). Catalysed by quinate/shikimate dehydrogenase (NAD+): DLD99_24960.
  Quinate <=> 3-Dehydroquinate. Quinate + PQQ <=> PQQH2 + 3-Dehydroquinate (R01873, EC 1.1.5.8). Catalysed by quinate dehydrogenase (quinone): DLD99_14185.

This pathway is Phenylalanine, tyrosine and tryptophan biosynthesis - Pseudomonas kribbensis.
KEGG pathway pke00400
Class: Metabolism > Amino acid metabolism

## Modules complete in this genome
  Shikimate pathway, phosphoenolpyruvate + erythrose-4P => chorismate (M00022)
  Tryptophan biosynthesis, chorismate => tryptophan (M00023)
  Phenylalanine biosynthesis, chorismate => phenylpyruvate => phenylalanine (M00024)
  Tyrosine biosynthesis, chorismate => arogenate => tyrosine (M00040)
